Organism: Grimontia hollisae CIP 101886
Category: Metabolite Pathway / Metabolic
Propagated by homology from SMP0002095

Summary
The multi-enzyme complex catalyze three reactions that constitute a cycle, which is an essential source of acetyl-CoA. Pyruvate dehydrogenase E1 and dihydrolipoyllysine-residue acetyltransferase catalyzes pyruvic acid to acetyl-CoA and CO2. Acetyl-CoA is required for the TCA cycle. Lipoamide dehydrogenase reduces NAD+ to NADH.

Reactions among these elements
1. Pyruvic acid + a [pyruvate dehydrogenase E2 protein] N6-lipoyl-L-lysine + Hydrogen Ion => a [pyruvate dehydrogenase E2 protein] N6-S-acetyldihydrolipoyl-L-lysine + Carbon dioxide; catalysed by pyruvate dehydrogenase
2. NAD + Coenzyme A + Pyruvic acid => Acetyl-CoA + Carbon dioxide + NADH

Compounds and other labels in the diagram
a [pyruvate dehydrogenase E2 protein] N6-dihydrolipoyl-L-lysine; a [pyruvate dehydrogenase E2 protein] N6-lipoyl-L-lysine; a [pyruvate dehydrogenase E2 protein] N6-S-acetyldihydrolipoyl-L-lysine; Acetyl-CoA; Carbon dioxide; Coenzyme A; Dihydrolipoamide; Hydrogen Ion; NAD; NADH; Pyruvic acid

Pathway: Pyruvate Decarboxylation to Acetyl-CoA (SMP0310278, PW315935)